Protein export - Carettochelys insculpta (pitted-shelled turtle)
KEGG pathway ciz03060
Organism: Carettochelys insculpta (pitted-shelled turtle) (Eukaryotes > Animals > Reptiles > Testudines)
The steps and any description are KEGG's general ones. This genome's genes are matched to them by orthology.
Only part of this genome's gene assignments is listed here.
Class: Genetic Information Processing > Folding, sorting and degradation

The protein export is the active transport of proteins from the cytoplasm to the exterior of the cell, or to the periplasmic compartment in Gram-negative bacteria. The sec dependent pathway is the general protein export system that transports newly synthesized proteins into or across the cell membrane. The translocation channel is formed from a conserved trimeric membrane protein complex, called the Sec61/SecY complex. The twin-arginine translocation (Tat) pathway is another protein transport system that transports folded proteins in bacteria, archaea, and chloroplasts. Many Tat systems comprise three functionally different membrane proteins, TatA, TatB, and TatC, but TatA and TatE seem to have overlapping functions, with TatA having by far the more important role.

Genes:
- GET3 (142003013): (RefSeq) ATPase GET3 [K01551; EC 7.3.2.7, 7.3.-.-]
- SRP14 (142014428): signal recognition particle subunit SRP14 [K03104]
- SRP19 (142013612): signal recognition particle subunit SRP19 [K03105]
- SRP54 (142014374): (RefSeq) signal recognition particle subunit SRP54 isoform X1 [K03106; EC 3.6.5.4]
- SRP68 (142023535): signal recognition particle subunit SRP68 [K03107]
- SRP72 (142012899): signal recognition particle subunit SRP72 [K03108]
- SRP9 (142011056): signal recognition particle subunit SRP9 [K03109]
- OXA1L (142005061): YidC/Oxa1 family membrane protein insertase [K03217]
- SEC61G (142009678): protein transport protein SEC61 subunit gamma and related proteins [K07342]
- SEC61B (142009635): protein transport protein SEC61 subunit beta [K09481]
- HSPA5 (142024005): (RefSeq) endoplasmic reticulum chaperone BiP [K09490; EC 5.6.1.10]
- SEC63 (142011397): translocation protein SEC63 [K09540]
- IMMP1L (142014684): mitochondrial inner membrane protease subunit 1 [K09647; EC 3.4.21.-]
- IMMP2L (142007439): mitochondrial inner membrane protease subunit 2 [K09648; EC 3.4.21.-]
- SEC61A2 (142025390): protein transport protein SEC61 subunit alpha [K10956]
- SRPRB (142018200): signal recognition particle receptor subunit beta [K12272]
- SEC62 (142018418): translocation protein SEC62 [K12275]
- SPCS1 (142018833): signal peptidase complex subunit 1 [K12946; EC 3.4.-.-]
- SPCS2 (142001851): signal peptidase complex subunit 2 [K12947; EC 3.4.-.-]
- SPCS3 (142012550): signal peptidase complex subunit 3 [K12948; EC 3.4.-.-]
- SEC11C (142013834): (RefSeq) signal peptidase complex catalytic subunit SEC11C [K13280; EC 3.4.21.89]
- SEC11A (142019734): (RefSeq) signal peptidase complex catalytic subunit SEC11A [K13280; EC 3.4.21.89]
- SRPRA (142001525): signal recognition particle receptor subunit alpha [K13431]
- SGTA (142002264): small glutamine-rich tetratricopeptide repeat-containing protein alpha [K16365]
- GET4 (142021682): Golgi to ER traffic protein 4 [K23387]
- UBL4A (142024364): ubiquitin-like protein 4 [K23388]
- BAG6 (142025112): large proline-rich protein BAG6 [K23390]
- TMEM208 (142020608): SRP-independent targeting protein 2 [K27164]
